Organism: Erigeron canadensis
Source: MapMan bin assignment (PLAZA 5.0)

Genes assigned to this bin (17):
ECA233G0242, ECA233G0974, ECA233G1512, ECA233G1519, ECA233G2435, ECA233G2609, ECA233G4337, ECA234G1726, ECA238G0950, ECA238G1316, ECA238G1670, ECA238G2553, ECA238G3099, ECA238G4515, ECA238G4632, ECA238G4657, ECA246G5188

MapMan bin: Protein homeostasis > proteolysis > protease inhibitor activities > Kunitz protease inhibitor
Identifier: 19.4.6.2
Parent bin: Protein homeostasis > proteolysis > protease inhibitor activities
